A KEGG organism pathway
Organism: Aphis gossypii (cotton aphid) (Eukaryotes > Animals > Insects > other Insecta)
Derived from the reference map by orthology, which does not show that the pathway is active here.

## Reaction sequence 1
Step 1: GDP-mannose => GDP-4-dehydro-6-deoxy-D-mannose. GDP-mannose <=> GDP-4-dehydro-6-deoxy-D-mannose + H2O (R00888, EC 4.2.1.47). Catalysed by GDPmannose 4,6-dehydratase: Gmd (114122134).
Step 2: GDP-4-dehydro-6-deoxy-D-mannose => GDP-L-fucose. GDP-L-fucose + NADP+ <=> GDP-4-dehydro-6-deoxy-D-mannose + NADPH + H+ (R05692, EC 1.1.1.271). Catalysed by GDP-L-fucose synthase: Gmer (114132283).

## Further reactions
UDP-glucose => UDP-glucuronate. UDP-glucose + H2O + 2 NAD+ <=> UDP-glucuronate + 2 NADH + 2 H+ (R00286, EC 1.1.1.22). Catalysed by UDPglucose 6-dehydrogenase: sgl (114131598).
N-Acetyl-D-mannosamine 6-phosphate <=> N-Acetylneuraminate 9-phosphate. N-Acetylneuraminate 9-phosphate + Orthophosphate <=> N-Acetyl-D-mannosamine 6-phosphate + Phosphoenolpyruvate + H2O (R04435, EC 2.5.1.56, 2.5.1.57). Catalysed by sialic acid synthase: 114120104, 126550715.
N-Acetylneuraminate <=> CMP-N-acetylneuraminate. CTP + N-Acetylneuraminate <=> Diphosphate + CMP-N-acetylneuraminate (R01117, EC 2.7.7.43). Catalysed by N-acylneuraminate/3-deoxy-D-glycero-D-galacto-nononate cytidylyltransferase: Csas (114128368).
D-Mannose 6-phosphate => 3-Deoxy-D-glycero-D-galacto-non-2-ulopyranosonate 9-phosphate. Phosphoenolpyruvate + D-Mannose 6-phosphate + H2O <=> 3-Deoxy-D-glycero-D-galacto-non-2-ulopyranosonate 9-phosphate + Orthophosphate (R11439, EC 2.5.1.132). Catalysed by sialic acid synthase: 114120104, 126550715.
3-Deoxy-D-glycero-D-galacto-non-2-ulopyranosonate => CMP-3-deoxy-D-glycero-D-galacto-non-2-ulopyranosonate. CTP + 3-Deoxy-D-glycero-D-galacto-non-2-ulopyranosonate <=> Diphosphate + CMP-3-deoxy-D-glycero-D-galacto-non-2-ulopyranosonate (R11441, EC 2.7.7.92). Catalysed by N-acylneuraminate/3-deoxy-D-glycero-D-galacto-nononate cytidylyltransferase: Csas.
D-Mannose 1-phosphate <=> GDP-mannose. GTP + D-Mannose 1-phosphate <=> Diphosphate + GDP-mannose (R00885, EC 2.7.7.13). Catalysed by mannose-1-phosphate guanylyltransferase: Gmppb (114126267), Gmppa (114127269).
N-Glycoloyl-neuraminate <=> CMP-N-glycoloylneuraminate. CTP + N-Glycoloyl-neuraminate <=> Diphosphate + CMP-N-glycoloylneuraminate (R04215, EC 2.7.7.43). Catalysed by N-acylneuraminate/3-deoxy-D-glycero-D-galacto-nononate cytidylyltransferase: Csas.
Ferricytochrome b5 => Ferrocytochrome b5. NADH + 2 Ferricytochrome b5 <=> NAD+ + 2 Ferrocytochrome b5 + H+ (R00100, EC 1.6.2.2). Catalysed by cytochrome-b5 reductase: 114123742, 114124642, 114124697.
D-Glucose 1-phosphate <=> UDP-glucose. UTP + D-Glucose 1-phosphate <=> Diphosphate + UDP-glucose (R00289, EC 2.7.7.9). Catalysed by UTP--glucose-1-phosphate uridylyltransferase: UGP (114119298).
N-Acetyl-alpha-D-glucosamine 1-phosphate => UDP-N-acetyl-alpha-D-glucosamine. UTP + N-Acetyl-alpha-D-glucosamine 1-phosphate <=> Diphosphate + UDP-N-acetyl-alpha-D-glucosamine (R00416, EC 2.7.7.23). Catalysed by UDP-N-acetylglucosamine/UDP-N-acetylgalactosamine diphosphorylase: mmy (114120040).

This pathway is O-Antigen nucleotide sugar biosynthesis - Aphis gossypii (cotton aphid).
KEGG pathway ags00541
Class: Metabolism > Glycan biosynthesis and metabolism

## Modules complete in this genome
GDP-L-Fuc biosynthesis, GDP-Man => GDP-L-Fuc (M01016)
